A KEGG organism pathway
Organism: Methylomarinovum caldicuralii (Prokaryotes > Bacteria > other Gammaproteobacteria > Methylomarinovum)
Projected from a reference pathway through KEGG orthologs, so not all of it need apply to this organism.

[Reaction sequence 1]
(1) L-Glutamate => L-Glutamyl 5-phosphate. ATP + L-Glutamate <=> ADP + L-Glutamyl 5-phosphate (R00239, EC 2.7.2.11). Catalysed by glutamate 5-kinase: MIT9_P0667.
(2) L-Glutamyl 5-phosphate => L-Glutamate 5-semialdehyde. L-Glutamate 5-semialdehyde + Orthophosphate + NADP+ <=> L-Glutamyl 5-phosphate + NADPH + H+ (R03313, EC 1.2.1.41). Catalysed by glutamate-5-semialdehyde dehydrogenase: MIT9_P2299.
(3) L-Glutamate 5-semialdehyde <=> (S)-1-Pyrroline-5-carboxylate. L-Glutamate 5-semialdehyde <=> (S)-1-Pyrroline-5-carboxylate + H2O (R03314). Non-enzymatic.
(4) (S)-1-Pyrroline-5-carboxylate <=> L-Proline. L-Proline + NADP+ <=> (S)-1-Pyrroline-5-carboxylate + NADPH + H+ (R01251, EC 1.5.1.2). Catalysed by pyrroline-5-carboxylate reductase: MIT9_P2114.

[Reaction sequence 2 (genes listed for only part of it)]
(1) L-Arginine => Agmatine. L-Arginine <=> Agmatine + CO2 (R00566, EC 4.1.1.19). Catalysed by arginine decarboxylase: MIT9_P1908.
(2) Agmatine => Putrescine. Reaction R01157. No gene is listed for this step.
(3) New starting compound: S-Adenosyl-L-methionine => S-Adenosylmethioninamine. S-Adenosyl-L-methionine + H+ <=> S-Adenosylmethioninamine + CO2 (R00178, EC 4.1.1.50). Catalysed by S-adenosylmethionine decarboxylase: MIT9_P0930.
(4) S-Adenosylmethioninamine + Putrescine => Spermidine. S-Adenosylmethioninamine + Putrescine <=> 5'-Methylthioadenosine + Spermidine (R01920, EC 2.5.1.16). Catalysed by spermidine synthase: MIT9_P0953.

[Reaction sequence 3 (genes listed for only part of it)]
(1) L-Ornithine <=> L-Glutamate 5-semialdehyde. L-Ornithine + 2-Oxoglutarate <=> L-Glutamate 5-semialdehyde + L-Glutamate (R00667, EC 2.6.1.13). Catalysed by ornithine--oxo-acid transaminase: MIT9_P1116.
(2) L-Glutamate 5-semialdehyde <=> (S)-1-Pyrroline-5-carboxylate. L-Glutamate 5-semialdehyde <=> (S)-1-Pyrroline-5-carboxylate + H2O (R03314). Non-enzymatic.
(3) (S)-1-Pyrroline-5-carboxylate <=> L-Proline. L-Proline + NAD+ <=> (S)-1-Pyrroline-5-carboxylate + NADH + H+ (R01248, EC 1.5.1.2). Catalysed by pyrroline-5-carboxylate reductase: MIT9_P2114. Alternatively: Reaction R01251 (MIT9_P2114), as in step 4 of reaction sequence 1.
(4) L-Proline => (S)-1-Pyrroline-5-carboxylate. Reaction R01253. No gene is listed for this step.

[Further reactions]
- N-Carbamoylputrescine => Putrescine. N-Carbamoylputrescine + H2O <=> Putrescine + CO2 + Ammonia (R01152, EC 3.5.1.53). Catalysed by N-carbamoylputrescine amidase: MIT9_P2563.
- L-1-Pyrroline-3-hydroxy-5-carboxylate => Hydroxyproline. Hydroxyproline + NAD+ <=> L-1-Pyrroline-3-hydroxy-5-carboxylate + NADH + H+ (R03291, EC 1.5.1.2). Catalysed by pyrroline-5-carboxylate reductase: MIT9_P2114.
- L-1-Pyrroline-3-hydroxy-5-carboxylate => Hydroxyproline. Hydroxyproline + NADP+ <=> L-1-Pyrroline-3-hydroxy-5-carboxylate + NADPH + H+ (R03293, EC 1.5.1.2). Catalysed by pyrroline-5-carboxylate reductase: MIT9_P2114.
- L-erythro-4-Hydroxyglutamate => (4R)-4-Hydroxy-2-oxoglutarate. L-erythro-4-Hydroxyglutamate + 2-Oxoglutarate <=> (4R)-4-Hydroxy-2-oxoglutarate + L-Glutamate (R05052, EC 2.6.1.1). Catalysed by aspartate aminotransferase: MIT9_P0821.
- L-erythro-4-Hydroxyglutamate => (4R)-4-Hydroxy-2-oxoglutarate. D-Aspartate + (4R)-4-Hydroxy-2-oxoglutarate <=> Oxaloacetate + L-erythro-4-Hydroxyglutamate (R05053, EC 2.6.1.21). Catalysed by D-alanine transaminase: MIT9_P0340.
- Peptide => L-Proline. Peptide + H2O <=> L-Proline + Peptide (R00135, EC 3.4.11.5). Catalysed by proline iminopeptidase: MIT9_P0976.

Name of this pathway: Arginine and proline metabolism - Methylomarinovum caldicuralii
KEGG pathway mcau00330
Class: Metabolism > Amino acid metabolism

[Modules complete in this genome]
- Proline biosynthesis, glutamate => proline (M00015)
